A KEGG organism pathway
Organism: Helicoverpa armigera (cotton bollworm) (Eukaryotes > Animals > Insects > Lepidoptera)
Derived from the reference map by orthology, which does not show that the pathway is active here.

## Interactions and regulation (reference wiring, genes placed by orthology)
* Sec13/Sec31 binds Sec23/Sec24AB/Sec24CD and Sar1.
* 110381199 [PREB] activates Sar1.
* Ero1L activates Pdi group (Pdi, CaBP1, wbl, 110375345 [TXNDC5]).
* 110376908 [BCAP31] binds the complex of l(1)G0320 group (l(1)G0320, SsRbeta, Tapdelta, 110372830 [SSR3]) + Sec61alpha/Sec61beta/110374195 [SEC61G].
* Svip inhibits Gint3/p47/110379132 [UBXN1_4] and Npl4.
* Svip binds TER94.
* Gint3/p47/110379132 [UBXN1_4] binds TER94.
* Npl4 binds TER94 and Ufd1-like.
* PEK activates eIF2alpha by phosphorylation.
* eIF2alpha activates crc.
* wfs1 inhibits Atf6.
* Ask1 activates hep.
* hep activates bsk.

## Genes
* 110382417: dolichyl-diphosphooligosaccharide---protein glycosyltransferase subunit 4 [K00730]
* GCS1 (110380113): mannosyl-oligosaccharide glucosidase [K01228; EC 3.2.1.106]
* 110383953: mannosyl-oligosaccharide alpha-1,2-mannosidase IA isoform X1 [K01230; EC 3.2.1.113]
* Pngl (110379735): peptide-N4-(N-acetyl-beta-glucosaminyl)asparagine amidase [K01456; EC 3.5.1.52]
* SkpA (110372361): LOW QUALITY PROTEIN: S-phase kinase-associated protein 1 [K03094]
* eIF2alpha (110383132): eukaryotic translation initiation factor 2 subunit 1 [K03237]
* 110371748: major heat shock 70 kDa protein Ab [K03283]
* 110375004: heat shock protein 68 [K03283]
* 110375317: heat shock protein 70 B2 [K03283]
* 110380961: major heat shock 70 kDa protein Ba [K03283]
* Hsc70-4 (110381800): LOW QUALITY PROTEIN: heat shock 70 kDa protein cognate 4 [K03283]
* 126054394: heat shock protein 70 A1-like [K03283]
* Cul1 (110373784): cullin 1 [K03347]
* Roc1a (110372277): RING-box protein 1A [K03868; EC 2.3.2.32]
* Hsp83 (110380968): heat shock protein 83 [K04079]
* crc (110370227): activating transcription factor of chaperone isoform X2 [K04374]
* Ask1 (110370676): mitogen-activated protein kinase kinase kinase 5 [K04426; EC 2.7.11.25]
* hep (110379828): mitogen-activated protein kinase kinase 7 [K04431; EC 2.7.12.2]
* bsk (110380242): mitogen-activated protein kinase 8/9/10 (c-Jun N-terminal kinase) [K04440; EC 2.7.11.24]
* Ubqn (110384274): LOW QUALITY PROTEIN: ubiquilin-1 [K04523]
* 110384285: ubiquitin-conjugating enzyme E2 J2 [K04554; EC 2.3.2.23]
* Tapdelta (110380101): translocon-associated protein subunit delta [K04571]
* GCS2alpha (110381483): mannosyl-oligosaccharide alpha-1,3-glucosidase [K05546; EC 3.2.1.207]
* eff (110378160): ubiquitin-conjugating enzyme E2-17 kDa [K06689; EC 2.3.2.23]
* Stt3A (110376573): dolichyl-diphosphooligosaccharide--protein glycosyltransferase subunit STT3A [K07151; EC 2.4.99.18]
* 110374195: protein transport protein Sec61 subunit gamma [K07342]
* S2P (110376080): membrane-bound transcription factor site-2 protease [K07765; EC 3.4.24.85]
* Sar1 (110384024): GTP-binding protein SAR1b [K07953; EC 3.6.5.-]
* Cnx99A (110374387): calnexin [K08054]
* ERp57 (110372896): protein disulfide-isomerase A3 [K08056; EC 5.3.4.1]
* Crt (110374981): calreticulin [K08057]
* GCS2beta (110378830): protein kinase C substrate 80K-H [K08288]
* S1P (110373879): membrane-bound transcription factor site-1 protease [K08653; EC 3.4.21.112]
* PEK (110371333): eukaryotic translation initiation factor 2-alpha kinase 3 [K08860; EC 2.7.11.1]
* Xbp1 (110372696): X-box-binding protein 1 [K09027]
* Atf6 (110374455): cyclic AMP-dependent transcription factor ATF-6 alpha [K09054]
* Sec61beta (110375486): protein transport protein Sec61 subunit beta [K09481]
* Hsc70Cb (110372358): heat shock protein 110kDa [K09485]
* Grp170 (110384464): hypoxia up-regulated 1 [K09486]
* Gp93 (135116794): endoplasmin [K09487]
* Hsc70-3 (110374656): endoplasmic reticulum chaperone BiP [K09490; EC 5.6.1.10]
* Droj2 (110373857): DnaJ homolog subfamily A member 1 [K09502]
* DnaJ-1 (110379402): DnaJ homolog subfamily A member 2 [K09503]
* DnaJ-5 (110380715): DnaJ homolog subfamily B member 1 [K09507]
* shv (110373130): DnaJ homolog subfamily B member 11 [K09517]
* DnaJ-6 (110382744): DnaJ homolog subfamily B member 12 [K09518]
* 110369747: DnaJ homolog subfamily C member 1 [K09521]
* P58IPK (110377651): DnaJ homolog subfamily C member 3 [K09523]
* Csp (110384105): DnaJ homolog subfamily C member 5 [K09525]
* 110384338: DnaJ homolog subfamily C member 10 [K09530; EC 1.8.4.-]
* Sec63 (110384074): translocation protein SEC63 [K09540]
* 110380308: crystallin, alpha A [K09541]
* 110372429: protein lethal(2)essential for life [K09542]
* 110379313: protein lethal(2)essential for life [K09542]
* 110378329: BCL2-associated athanogene 2 [K09556]
* STUB1 (110376600): E3 ubiquitin-protein ligase CHIP [K09561; EC 2.3.2.27]
* 110377033: hsp70-interacting protein [K09562]
* Pdi (110378398): protein disulfide-isomerase [K09580; EC 5.3.4.1]
* CaBP1 (110377509): protein disulfide-isomerase A6 homolog [K09584; EC 5.3.4.1]
* wbl (110375600): protein windbeutel [K09586]
* ergic53 (110380405): protein ERGIC-53 [K10080]
* 110373594: vesicular integral-membrane protein VIP36 [K10082]
* Edem1 (110371842): ER degradation enhancer, mannosidase alpha-like 2 [K10085]
* Edem2 (110374225): ER degradation enhancer, mannosidase alpha-like 3 [K10086]
* 110370829: ubiquitin-conjugating enzyme E2 G1 [K10575; EC 2.3.2.23]
* 110376442: ubiquitin-conjugating enzyme E2 J1 [K10578; EC 2.3.2.23]
* Ube4B (110375781): ubiquitin conjugation factor E4 B [K10597; EC 2.3.2.27]
* sip3 (110373483): E3 ubiquitin-protein ligase synoviolin [K10601; EC 2.3.2.27]
* 110376309: E3 ubiquitin-protein ligase AMFR [K10636; EC 2.3.2.36]
* 110371980: E3 ubiquitin-protein ligase MARCH6 [K10661; EC 2.3.2.27]
* 110374857: E3 ubiquitin-protein ligase RNF5/185 [K10666; EC 2.3.2.27]
* Rad23 (110369957): UV excision repair protein RAD23 homolog A [K10839]
* Ero1L (110372684): ERO1-like protein alpha [K10950; EC 1.8.4.-]
* Sec61alpha (110383255): protein transport protein Sec61 subunit alpha [K10956]
* Der-1 (110377631): Derlin-1 [K11519]
* Uggt (110370674): UDP-glucose:glycoprotein glucosyltransferase [K11718; EC 2.4.1.-]
* Trp1 (110372234): translocation protein SEC62 isoform X1 [K12275]
* 110377511: dolichyl-diphosphooligosaccharide---protein glycosyltransferase subunit 1 (ribophorin I) [K12666]
* OstDelta (110381826): dolichyl-diphosphooligosaccharide---protein glycosyltransferase subunit 2 (ribophorin II) [K12667]
* Dad1 (110376296): dolichyl-diphosphooligosaccharide---protein glycosyltransferase subunit DAD1/OST2 [K12668]
* Ost48 (110372725): dolichyl-diphosphooligosaccharide---protein glycosyltransferase subunit DDOST/WBP1 [K12670]
* l(1)G0320 (110375514): translocon-associated protein subunit alpha [K13249]
* SsRbeta (126053640): translocon-associated protein subunit beta [K13250]
* 110372830: translocon-associated protein subunit gamma [K13251]
* TER94 (110371209): transitional endoplasmic reticulum ATPase TER94 isoform X1 [K13525]
* Yod1 (110374332): ubiquitin thioesterase Otu1 [K13719; EC 3.1.2.-]
* 110375345: thioredoxin domain-containing protein 5 homolog [K13984; EC 5.3.4.1]
* Der-2 (110375885): Derlin-2/3 [K13989]
* 110373394: ribosome-binding protein 1 [K14000]
* 110381199: prolactin regulatory element-binding protein [K14003]
* Sec13 (110376446): protein SEC13 homolog [K14004]
* Sec31 (110376743): protein transport protein Sec31A isoform X2 [K14005]
* Sec23 (110376450): protein transport protein Sec23A isoform X1 [K14006]
* Sec24AB (110370434): protein transport protein Sec24A [K14007]
* Sec24CD (110372668): protein transport protein Sec24C [K14007]
* 110373337: endoplasmic reticulum lectin 1 [K14008]
* 110376908: B-cell receptor-associated protein 31 [K14009]
* TRAM (110375129): translocating chain-associated membrane protein 1 [K14010]
* Gint3 (110379295): UBX domain-containing protein 6 [K14011]
* p47 (110382290): NSFL1 cofactor P47 [K14012]
* Svip (110376762): small VCP/p97-interacting protein [K14014]
* Npl4 (110382867): nuclear protein localization protein 4 [K14015]
* Ufd1-like (110375632): ubiquitin fusion degradation protein 1 [K14016]
* Plap (110374979): phospholipase A-2-activating protein [K14018]
* wfs1 (110380837): wolfamin [K14020]
* 110382203: selenoprotein S [K14025]
* Hrd3 (110381937): SEL1 protein [K14026]
* Ostgamma (110370979): dolichyl-diphosphooligosaccharide---protein glycosyltransferase subunit MAGT1/TUSC3 [K19478]
* alpha-Man-Ib (110377795): endoplasmic reticulum mannosyl-oligosaccharide 1,2-alpha-mannosidase isoform X1 [K23741; EC 3.2.1.209]
* 110379132: UBX domain-containing protein 1 [K24348]
* 110379692: oligosaccharyltransferase complex subunit OSTC [K26501]
* kud (110380016): transmembrane protein 258 [K26502]
* 110380484: dolichyl-diphosphooligosaccharide--protein glycosyltransferase subunit KCP2 [K28202]

This pathway is Protein processing in endoplasmic reticulum - Helicoverpa armigera (cotton bollworm).
KEGG pathway haw04141
Class: Genetic Information Processing > Folding, sorting and degradation

The endoplasmic reticulum (ER) is a subcellular organelle where proteins are folded with the help of lumenal chaperones. Newly synthesized peptides enter the ER via the sec61 pore and are glycosylated. Correctly folded proteins are packaged into transport vesicles that shuttle them to the Golgi complex. Misfolded proteins are retained within the ER lumen in complex with molecular chaperones. Proteins that are terminally misfolded bind to BiP and are directed toward degradation through the proteasome in a process called ER-associated degradation (ERAD). Accumulation of misfolded proteins in the ER causes ER stress and activates a signaling pathway called the unfolded protein response (UPR). In certain severe situations, however, the protective mechanisms activated by the UPR are not sufficient to restore normal ER function and cells die by apoptosis.
